Organism: Sorghum bicolor
Source: MapMan bin assignment (PLAZA 5.0)

Genes assigned to this bin (1):
- LOC8079217 (transcription elongation factor SPT4 homolog 1)

MapMan bin: RNA biosynthesis > RNA polymerase II-dependent transcription > transcription elongation > SPT4-SPT5 transcription elongation complex > component SPT4
Identifier: 15.3.5.3.1
Parent bin: RNA biosynthesis > RNA polymerase II-dependent transcription > transcription elongation > SPT4-SPT5 transcription elongation complex
